trehalose degradation VI (periplasmic)

Organism: Saccharomyces cerevisiae S288C
Source: YeastCyc 27.5
This pathway was predicted computationally in this organism.

Steps:
1. α,α-trehalose + H2O => β-D-glucopyranose + α-D-glucopyranose (EC 3.2.1.28; TREHALA-RXN)
   enzyme: alpha,alpha-trehalase, encoded by NTH2 (YBR001C); Km α,α-trehalose 10000 µM; evidence: experimental, PMID 18065618
   enzyme: trehalase, encoded by NTH1 (YDR001C); inhibited by EDTA, p-hydroxymercuribenzoate, EGTA, Hg2+; Km α,α-trehalose 34500 µM; evidence: experimental, PMID 2507544. Note: The enzyme was highly specific for α,α-trehalose. Activity was independent of Mg2+, Mn2+ and Ca2+. Polycations and polyanions were inhibitors of the enzyme [PMID 2507544].
   enzyme: trehalase, encoded by ATH1 (YPR026W); evidence: experimental, PMID 8764988
2. α-D-glucopyranose <=> β-D-glucopyranose (EC 5.1.3.3; ALDOSE-1-EPIMERASE-RXN; spontaneous)
   enzyme: bifunctional UDP-glucose 4-epimerase/aldose 1-epimerase, encoded by GAL10 (YBR019C)

Genes (4): NTH2, NTH1, ATH1, GAL10

Identifier: PWY0-1466
Pathway class: Trehalose Degradation
Linked pathways: β-D-glucopyranose -> transport of glucose to the cytoplasm
Evidence: computational
